L-serine biosynthesis in Rhodotorula toruloides

Class: Amino-acid biosynthesis. Proteins placed by automatic annotation (unreviewed entries).

Sub-pathway: L-serine from 3-phospho-D-glycerate
Step 2 of 3: phosphoserine transaminase (EC 2.6.1.52). Genes: FGENESH: predicted gene_7.280 (BN2166_0038950, A0A0K3CE89)
  O-phospho-L-serine + 2-oxoglutarate = 3-phosphooxypyruvate + L-glutamate [RHEA:14329]
  4-(phosphooxy)-L-threonine + 2-oxoglutarate = (R)-3-hydroxy-2-oxo-4-phosphooxybutanoate + L-glutamate [RHEA:16573]
